A KEGG organism pathway
Organism: Pseudomonas synxantha LBUM223 (Prokaryotes > Bacteria > other Gammaproteobacteria > Pseudomonas)
Derived from the reference map by orthology, which does not show that the pathway is active here.

## Reactions
- L-Methionine => S-Adenosyl-L-methionine. Orthophosphate + Diphosphate + S-Adenosyl-L-methionine <=> ATP + L-Methionine + H2O (R00177, EC 2.5.1.6). Catalysed by S-adenosylmethionine synthetase: VO64_2594.
- cis-beta-D-Glucosyl-2-hydroxycinnamate => cis-2-Hydroxycinnamate. cis-beta-D-Glucosyl-2-hydroxycinnamate + H2O <=> cis-2-Hydroxycinnamate + D-Glucose (R04998, EC 3.2.1.21). Catalysed by beta-glucosidase: VO64_4553.
- 3-Dehydroshikimate => 3,5-Dehydroshikimate. 3-Dehydroshikimate + NADP+ <=> 3,5-Dehydroshikimate + NADPH + H+ (R12885, EC 1.1.1.25). Catalysed by shikimate dehydrogenase: VO64_3070, VO64_5310.

This pathway is Biosynthesis of various plant secondary metabolites - Pseudomonas synxantha LBUM223.
KEGG pathway pfb00999
Class: Metabolism > Biosynthesis of other secondary metabolites
